A KEGG organism pathway
Organism: Microvirga terrae (Prokaryotes > Bacteria > Alphaproteobacteria > Microvirga)
Projected from a reference pathway through KEGG orthologs, so not all of it need apply to this organism.
Only part of this genome's gene assignments is listed here.

[Interactions and regulation (reference wiring, genes placed by orthology)]
* HPT29_014600 [iscS] activates sseA/HPT29_004675 [TST].
* moaD binds moeB.
* moaD activates HPT29_006550 [MOCS2B].
* HPT29_014600 [iscS] activates moeB.

[Genes]
* mnmA (HPT29_005955): tRNA 2-thiouridine(34) synthase MnmA [K00566; EC 2.8.1.13]
* HPT29_004675: rhodanese-like domain-containing protein [K01011; EC 2.8.1.1, 2.8.1.2]
* sseA (HPT29_011980): 3-mercaptopyruvate sulfurtransferase [K01011; EC 2.8.1.1, 2.8.1.2]
* HPT29_006550: molybdenum cofactor biosynthesis protein MoaE [K03635; EC 2.8.1.12]
* moaD (HPT29_006545): sulfur-carrier protein [K03636]
* moaC (HPT29_012875): cyclic pyranopterin monophosphate synthase MoaC [K03637; EC 4.6.1.17]
* moaB (HPT29_019170): molybdenum cofactor biosynthesis protein B [K03638; EC 2.7.7.75]
* moaA (HPT29_016935): GTP 3',8-cyclase MoaA [K03639; EC 4.1.99.22]
* moaA (HPT29_025975): GTP 3',8-cyclase MoaA [K03639; EC 4.1.99.22]
* HPT29_014600: cysteine desulfurase [K04487; EC 2.8.1.7]
* moeB (HPT29_005535): molybdopterin-synthase adenylyltransferase MoeB [K21029; EC 2.7.7.80]

This pathway is Sulfur relay system - Microvirga terrae.
KEGG pathway mtez04122
Class: Genetic Information Processing > Folding, sorting and degradation
